Phosphatidylinositol phosphate biosynthesis in Gymnorhina tibicen

Class: Phospholipid metabolism. Proteins placed by automatic annotation (unreviewed entries).

Member: phosphatidylinositol-4,5-bisphosphate 3-kinase (EC 2.7.1.153); phosphatidylinositol 3-kinase (EC 2.7.1.137). Genes: Pik3cd (GYMTIB_R09276, A0A7L1AHZ0)
  a 1,2-diacyl-sn-glycero-3-phospho-(1D-myo-inositol-4,5-bisphosphate) + ATP = a 1,2-diacyl-sn-glycero-3-phospho-(1D-myo-inositol-3,4,5-trisphosphate) + ADP + H(+) [RHEA:21292]
  a 1,2-diacyl-sn-glycero-3-phospho-(1D-myo-inositol) + ATP = a 1,2-diacyl-sn-glycero-3-phospho-(1D-myo-inositol-3-phosphate) + ADP + H(+) [RHEA:12709]
  1-octadecanoyl-2-(5Z,8Z,11Z,14Z)-eicosatetraenoyl-sn-glycero-3-phospho-1D-myo-inositol 4,5-bisphosphate + ATP = 1-octadecanoyl-2-(5Z,8Z,11Z,14Z-eicosatetraenoyl)-sn-glycero-3-phospho-(1D-myo-inositol 3,4,5-triphosphate) + ADP + H(+) [RHEA:43396]
Member: phosphatidylinositol-4,5-bisphosphate 3-kinase (EC 2.7.1.153); non-specific serine/threonine protein kinase (EC 2.7.11.1); phosphatidylinositol 3-kinase (EC 2.7.1.137); phosphatidylinositol-4-phosphate 3-kinase (EC 2.7.1.154). Genes: Pik3cg (GYMTIB_R09125, A0A7L1ADU8)
  a 1,2-diacyl-sn-glycero-3-phospho-(1D-myo-inositol-4,5-bisphosphate) + ATP = a 1,2-diacyl-sn-glycero-3-phospho-(1D-myo-inositol-3,4,5-trisphosphate) + ADP + H(+) [RHEA:21292]
  L-seryl-[protein] + ATP = O-phospho-L-seryl-[protein] + ADP + H(+) [RHEA:17989]
  a 1,2-diacyl-sn-glycero-3-phospho-(1D-myo-inositol) + ATP = a 1,2-diacyl-sn-glycero-3-phospho-(1D-myo-inositol-3-phosphate) + ADP + H(+) [RHEA:12709]
  a 1,2-diacyl-sn-glycero-3-phospho-(1D-myo-inositol 4-phosphate) + ATP = a 1,2-diacyl-sn-glycero-3-phospho-(1D-myo-inositol-3,4-bisphosphate) + ADP + H(+) [RHEA:18373]
